Protein biosynthesis > organelle machinery > plastidial ribosome > large ribosomal subunit proteome > component psRPL9
Ananas comosus, MapMan bin assignment (PLAZA 5.0)

Identifier: 17.7.2.1.7
Parent bin: Protein biosynthesis > organelle machinery > plastidial ribosome > large ribosomal subunit proteome

Genes assigned to this bin (1):
- LOC109727718 (50S ribosomal protein L9, chloroplastic)
